phosphopantothenate biosynthesis I

Organism: Bacillus subtilis 168
Source: BsubCyc 2.6
This pathway was predicted computationally in this organism.

Reaction steps:
1. 5,10-methylenetetrahydrofolate + 3-methyl-2-oxobutanoate + H2O => 2-dehydropantoate + tetrahydrofolate (EC 2.1.2.11; 3-CH3-2-OXOBUTANOATE-OH-CH3-XFER-RXN)
   enzyme: ketopantoate hydroxymethyltransferase, encoded by panB (BSU22430)
2. H+ + 2-dehydropantoate + NADPH => (R)-pantoate + NADP+ (EC 1.1.1.169; 2-DEHYDROPANTOATE-REDUCT-RXN)
   enzyme: 2-dehydropantoate 2-reductase, encoded by ylbQ (BSU15110)
   enzyme: ketopantoate reductase, encoded by panE (BSU14440)
3. β-alanine + (R)-pantoate + ATP => H+ + (R)-pantothenate + diphosphate + AMP (EC 6.3.2.1; PANTOATE-BETA-ALANINE-LIG-RXN)
   enzyme: pantothenate synthetase, encoded by panC (BSU22420)
4. (R)-pantothenate + ATP => H+ + D-4'-phosphopantothenate + ADP (EC 2.7.1.33; PANTOTHENATE-KIN-RXN)
   enzyme: pantothenate kinase, encoded by coaX (BSU00700), coaA (BSU23760)

Genes (5): panB, panE, panC, coaX, coaA

Identifier: PANTO-PWY
Synonyms: vitamin B5 biosynthesis
Pathway class: Phosphopantothenate Biosynthesis
Part of: pantothenate and coenzyme A biosynthesis I
Linked pathways: D-4'-phosphopantothenate -> coenzyme A biosynthesis; L-valine -> valine biosynthesis; β-alanine -> β Alanine Biosynthesis
Evidence: computational
